RNA degradation - Corynebacterium jeikeium
KEGG pathway cjk03018
Organism: Corynebacterium jeikeium (Prokaryotes > Bacteria > Actinomycetota > Corynebacterium)
Genes are placed on KEGG's reference pathway by orthology. The organism may not use every step.
Class: Genetic Information Processing > Folding, sorting and degradation

Genes
  rne (jk0556): ribonuclease E [K08300; EC 3.1.26.12]
  eno (jk1483): Enolase (EC 4.2.1.11) (2-phosphoglycerate dehydratase) (2-phospho-D-glycerate hydro-lyase). [K01689; EC 4.2.1.11]
  pnp (jk1132): polyribonucleotide nucleotidyltransferase [K00962; EC 2.7.7.8]
  deaD (jk1366): ATP-dependent RNA helicase [K05592; EC 5.6.2.7]
  rho (jk1347): rho [K03628]
  jk1128: conserved hypothetical protein [K12574; EC 3.1.-.-]
  dnaK (jk0179): molecular chaperone protein [K04043]
  groEL1 (jk1728): molecular chaperone protein [K04077; EC 5.6.1.7]
  groEL2 (jk0267): molecular chaperone protein [K04077; EC 5.6.1.7]
  pvdS1 (jk1504): conserved hypothetical protein [K22468; EC 2.7.4.34]
  pvdS2 (jk0269): conserved hypothetical protein [K22468; EC 2.7.4.34]
  cca (jk2088): tRNA nucleotidyltransferase [K00970; EC 2.7.7.19]
